Organism: Solanum tuberosum
Source: MapMan bin assignment (Mercator4 v7, UniTato)

Genes assigned to this bin (1):
- Soltu.DM.04G027900

MapMan bin: Protein modification > targeting peptide maturation > endomembrane system > SPC endoplasmic signal peptidase complex > component *(SPCs2)
Identifier: 18.12.1.1.3
Parent bin: Protein modification > targeting peptide maturation > endomembrane system > SPC endoplasmic signal peptidase complex
